Organism: Denitrobaculum tricleocarpae. Proteins placed by automatic annotation (unreviewed entries).

Sub-pathway: phosphatidylglycerol from CDP-diacylglycerol
Step 2 of 2: phosphatidylglycerophosphatase (EC 3.1.3.27). Genes: FKG95_16135 (A0A545TQB4)
  a 1,2-diacyl-sn-glycero-3-phospho-(1'-sn-glycero-3'-phosphate) + H2O = a 1,2-diacyl-sn-glycero-3-phospho-(1'-sn-glycerol) + phosphate [RHEA:33751]

Pathway: phosphatidylglycerol biosynthesis (phospholipid metabolism) in Denitrobaculum tricleocarpae.
